Organism: Marchantia polymorpha
Source: MapMan bin assignment (MapMan store resource 538)

Genes assigned to this bin (1):
- mapoly0046s0031

MapMan bin: Chromatin organisation > post-translational histone modification > histone methylation > lysine methylation > class-I histone methyltransferase activities > PRC2 histone methylation complex > associated protein factors > histone H3 demethylase (ICU11/CP)
Identifier: 12.3.1.1.2.1.2.7
Parent bin: Chromatin organisation > post-translational histone modification > histone methylation > lysine methylation > class-I histone methyltransferase activities > PRC2 histone methylation complex > associated protein factors
